Folate transport and metabolism - Allofrancisella frigidaquae
KEGG pathway afri04981
Organism: Allofrancisella frigidaquae (Prokaryotes > Bacteria > other Gammaproteobacteria > Allofrancisella)
The steps and any description are KEGG's general ones. This genome's genes are matched to them by orthology.
Only part of this genome's gene assignments is listed here.
Class: Organismal Systems > Digestive system

Genes:
  E3E15_07030: dihydrofolate reductase [K00287; EC 1.5.1.3]
  E3E15_04435: thymidylate synthase [K00560; EC 2.1.1.45]
  E3E15_02790: serine hydroxymethyltransferase [K00600; EC 2.1.2.1]
  E3E15_04390: 5-formyltetrahydrofolate cyclo-ligase [K01934; EC 6.3.3.2]
